Pyridoxine 5'-phosphate biosynthesis in Roseivirga echinicomitans

Class: Cofactor biosynthesis. Proteins placed by automatic annotation (unreviewed entries).

Sub-pathway: pyridoxine 5'-phosphate from D-erythrose 4-phosphate
Step 5 of 5: pyridoxine 5'-phosphate synthase (EC 2.6.99.2). Genes: pdxJ (AWN68_03290, A0A150XYI9)
  3-amino-2-oxopropyl phosphate + 1-deoxy-D-xylulose 5-phosphate = pyridoxine 5'-phosphate + phosphate + 2 H2O + H(+) [RHEA:15265]
